Tace
Organism: Drosophila melanogaster
Protein name: ADAM 17-like protease

Ligands in cell-cell communication lists:
BthD (Selenoprotein BthD): listed by FlyPhoneDB2; other; low rank; prediction
Timp (Tissue inhibitor of metalloproteinase): listed by FlyPhoneDB2; other; low rank; prediction